Fatty acid biosynthesis - Paracoccus contaminans
KEGG pathway pcon00061
Organism: Paracoccus contaminans (Prokaryotes > Bacteria > Alphaproteobacteria > Paracoccus)
Genes are placed on KEGG's reference pathway by orthology. The organism may not use every step.
Class: Metabolism > Lipid metabolism

## Fatty acid biosynthesis, elongation (module M00083, complete in this genome)
Step 1: Acetyl-[acyl-carrier protein] + Malonyl-[acyl-carrier protein] => Acetoacetyl-[acp]. Acetyl-[acyl-carrier protein] + Malonyl-[acyl-carrier protein] <=> Acetoacetyl-[acp] + CO2 + Acyl-carrier protein (R04355, EC 2.3.1.179, 2.3.1.41). Catalysed by 3-oxoacyl-[acyl-carrier-protein] synthase I: B0A89_08135; 3-oxoacyl-[acyl-carrier-protein] synthase II: B0A89_09155.
Step 2: Acetoacetyl-[acp] <=> (3R)-3-Hydroxybutanoyl-[acyl-carrier protein]. (3R)-3-Hydroxybutanoyl-[acyl-carrier protein] + NADP+ <=> Acetoacetyl-[acp] + NADPH + H+ (R04533, EC 1.1.1.100). Catalysed by 3-oxoacyl-[acyl-carrier protein] reductase: fabG (B0A89_04765), B0A89_04805, B0A89_07095.
Step 3: (3R)-3-Hydroxybutanoyl-[acyl-carrier protein] <=> But-2-enoyl-[acyl-carrier protein]. (3R)-3-Hydroxybutanoyl-[acyl-carrier protein] <=> But-2-enoyl-[acyl-carrier protein] + H2O (R04428, EC 4.2.1.59). Catalysed by 3-hydroxyacyl-[acyl-carrier protein] dehydratase / trans-2-decenoyl-[acyl-carrier protein] isomerase: B0A89_08140; 3-hydroxyacyl-[acyl-carrier-protein] dehydratase: B0A89_10155.
Step 4: But-2-enoyl-[acyl-carrier protein] <=> Butyryl-[acp]. Butyryl-[acp] + NAD+ <=> But-2-enoyl-[acyl-carrier protein] + NADH + H+ (R04429, EC 1.3.1.9). Catalysed by enoyl-[acyl-carrier protein] reductase I: B0A89_01090, B0A89_08130. Alternatively: Butyryl-[acp] + NADP+ <=> But-2-enoyl-[acyl-carrier protein] + NADPH + H+ (R04430, EC 1.3.1.10). Catalysed by enoyl-[acyl-carrier protein] reductase I: B0A89_01090, B0A89_08130.
Step 5: Butyryl-[acp] + Malonyl-[acyl-carrier protein] => 3-Oxohexanoyl-[acp]. Butyryl-[acp] + Malonyl-[acyl-carrier protein] <=> 3-Oxohexanoyl-[acp] + CO2 + Acyl-carrier protein (R04952, EC 2.3.1.179, 2.3.1.41). Catalysed by 3-oxoacyl-[acyl-carrier-protein] synthase I: B0A89_08135; 3-oxoacyl-[acyl-carrier-protein] synthase II: B0A89_09155.
Step 6: 3-Oxohexanoyl-[acp] <=> (3R)-3-Hydroxyhexanoyl-[acyl-carrier protein]. (3R)-3-Hydroxyhexanoyl-[acyl-carrier protein] + NADP+ <=> 3-Oxohexanoyl-[acp] + NADPH + H+ (R04953, EC 1.1.1.100). Catalysed by 3-oxoacyl-[acyl-carrier protein] reductase: fabG, B0A89_04805, B0A89_07095.
Step 7: (3R)-3-Hydroxyhexanoyl-[acyl-carrier protein] <=> trans-Hex-2-enoyl-[acp]. (3R)-3-Hydroxyhexanoyl-[acyl-carrier protein] <=> trans-Hex-2-enoyl-[acp] + H2O (R04954, EC 4.2.1.59). Catalysed by 3-hydroxyacyl-[acyl-carrier protein] dehydratase / trans-2-decenoyl-[acyl-carrier protein] isomerase: B0A89_08140; 3-hydroxyacyl-[acyl-carrier-protein] dehydratase: B0A89_10155.
Step 8: trans-Hex-2-enoyl-[acp] <=> Hexanoyl-[acp]. Hexanoyl-[acp] + NAD+ <=> trans-Hex-2-enoyl-[acp] + NADH + H+ (R04955, EC 1.3.1.9). Catalysed by enoyl-[acyl-carrier protein] reductase I: B0A89_01090, B0A89_08130. Alternatively: Hexanoyl-[acp] + NADP+ <=> trans-Hex-2-enoyl-[acp] + NADPH + H+ (R04956, EC 1.3.1.10). Catalysed by enoyl-[acyl-carrier protein] reductase I: B0A89_01090, B0A89_08130.
Step 9: Hexanoyl-[acp] + Malonyl-[acyl-carrier protein] => 3-Oxooctanoyl-[acp]. Hexanoyl-[acp] + Malonyl-[acyl-carrier protein] <=> 3-Oxooctanoyl-[acp] + CO2 + Acyl-carrier protein (R04957, EC 2.3.1.179, 2.3.1.41). Catalysed by 3-oxoacyl-[acyl-carrier-protein] synthase I: B0A89_08135; 3-oxoacyl-[acyl-carrier-protein] synthase II: B0A89_09155.
Step 10: 3-Oxooctanoyl-[acp] <=> (3R)-3-Hydroxyoctanoyl-[acyl-carrier protein]. (3R)-3-Hydroxyoctanoyl-[acyl-carrier protein] + NADP+ <=> 3-Oxooctanoyl-[acp] + NADPH + H+ (R04536, EC 1.1.1.100). Catalysed by 3-oxoacyl-[acyl-carrier protein] reductase: fabG, B0A89_04805, B0A89_07095.
Step 11: (3R)-3-Hydroxyoctanoyl-[acyl-carrier protein] <=> trans-Oct-2-enoyl-[acp]. (3R)-3-Hydroxyoctanoyl-[acyl-carrier protein] <=> trans-Oct-2-enoyl-[acp] + H2O (R04537, EC 4.2.1.59). Catalysed by 3-hydroxyacyl-[acyl-carrier protein] dehydratase / trans-2-decenoyl-[acyl-carrier protein] isomerase: B0A89_08140; 3-hydroxyacyl-[acyl-carrier-protein] dehydratase: B0A89_10155.
Step 12: trans-Oct-2-enoyl-[acp] <=> Octanoyl-[acp]. Octanoyl-[acp] + NAD+ <=> trans-Oct-2-enoyl-[acp] + NADH + H+ (R04958, EC 1.3.1.9). Catalysed by enoyl-[acyl-carrier protein] reductase I: B0A89_01090, B0A89_08130. Alternatively: Octanoyl-[acp] + NADP+ <=> trans-Oct-2-enoyl-[acp] + NADPH + H+ (R04959, EC 1.3.1.10). Catalysed by enoyl-[acyl-carrier protein] reductase I: B0A89_01090, B0A89_08130.
Step 13: Octanoyl-[acp] + Malonyl-[acyl-carrier protein] => 3-Oxodecanoyl-[acp]. Octanoyl-[acp] + Malonyl-[acyl-carrier protein] <=> 3-Oxodecanoyl-[acp] + CO2 + Acyl-carrier protein (R04960, EC 2.3.1.179, 2.3.1.41). Catalysed by 3-oxoacyl-[acyl-carrier-protein] synthase I: B0A89_08135; 3-oxoacyl-[acyl-carrier-protein] synthase II: B0A89_09155.
Step 14: 3-Oxodecanoyl-[acp] <=> (3R)-3-Hydroxydecanoyl-[acyl-carrier protein]. (3R)-3-Hydroxydecanoyl-[acyl-carrier protein] + NADP+ <=> 3-Oxodecanoyl-[acp] + NADPH (R04534, EC 1.1.1.100). Catalysed by 3-oxoacyl-[acyl-carrier protein] reductase: fabG, B0A89_04805, B0A89_07095.
Step 15: (3R)-3-Hydroxydecanoyl-[acyl-carrier protein] <=> trans-Dec-2-enoyl-[acp]. (3R)-3-Hydroxydecanoyl-[acyl-carrier protein] <=> trans-Dec-2-enoyl-[acp] + H2O (R04535, EC 4.2.1.59). Catalysed by 3-hydroxyacyl-[acyl-carrier protein] dehydratase / trans-2-decenoyl-[acyl-carrier protein] isomerase: B0A89_08140; 3-hydroxyacyl-[acyl-carrier-protein] dehydratase: B0A89_10155.
Step 16: trans-Dec-2-enoyl-[acp] <=> Decanoyl-[acp]. Decanoyl-[acp] + NAD+ <=> trans-Dec-2-enoyl-[acp] + NADH + H+ (R04961, EC 1.3.1.9). Catalysed by enoyl-[acyl-carrier protein] reductase I: B0A89_01090, B0A89_08130. Alternatively: Decanoyl-[acp] + NADP+ <=> trans-Dec-2-enoyl-[acp] + NADPH + H+ (R04962, EC 1.3.1.10). Catalysed by enoyl-[acyl-carrier protein] reductase I: B0A89_01090, B0A89_08130.
Step 17: Decanoyl-[acp] + Malonyl-[acyl-carrier protein] => 3-Oxododecanoyl-[acp]. Decanoyl-[acp] + Malonyl-[acyl-carrier protein] <=> 3-Oxododecanoyl-[acp] + CO2 + Acyl-carrier protein (R04963, EC 2.3.1.179, 2.3.1.41). Catalysed by 3-oxoacyl-[acyl-carrier-protein] synthase I: B0A89_08135; 3-oxoacyl-[acyl-carrier-protein] synthase II: B0A89_09155.
Step 18: 3-Oxododecanoyl-[acp] <=> (3R)-3-Hydroxydodecanoyl-[acyl-carrier protein]. (3R)-3-Hydroxydodecanoyl-[acyl-carrier protein] + NADP+ <=> 3-Oxododecanoyl-[acp] + NADPH + H+ (R04964, EC 1.1.1.100). Catalysed by 3-oxoacyl-[acyl-carrier protein] reductase: fabG, B0A89_04805, B0A89_07095.
Step 19: (3R)-3-Hydroxydodecanoyl-[acyl-carrier protein] <=> trans-Dodec-2-enoyl-[acp]. (3R)-3-Hydroxydodecanoyl-[acyl-carrier protein] <=> trans-Dodec-2-enoyl-[acp] + H2O (R04965, EC 4.2.1.59). Catalysed by 3-hydroxyacyl-[acyl-carrier protein] dehydratase / trans-2-decenoyl-[acyl-carrier protein] isomerase: B0A89_08140; 3-hydroxyacyl-[acyl-carrier-protein] dehydratase: B0A89_10155.
Step 20: trans-Dodec-2-enoyl-[acp] <=> Dodecanoyl-[acyl-carrier protein]. Dodecanoyl-[acyl-carrier protein] + NAD+ <=> trans-Dodec-2-enoyl-[acp] + NADH + H+ (R04724, EC 1.3.1.9). Catalysed by enoyl-[acyl-carrier protein] reductase I: B0A89_01090, B0A89_08130. Alternatively: Dodecanoyl-[acyl-carrier protein] + NADP+ <=> trans-Dodec-2-enoyl-[acp] + NADPH + H+ (R04725, EC 1.3.1.10). Catalysed by enoyl-[acyl-carrier protein] reductase I: B0A89_01090, B0A89_08130.
Step 21: Dodecanoyl-[acyl-carrier protein] + Malonyl-[acyl-carrier protein] => 3-Oxotetradecanoyl-[acp]. Dodecanoyl-[acyl-carrier protein] + Malonyl-[acyl-carrier protein] <=> 3-Oxotetradecanoyl-[acp] + CO2 + Acyl-carrier protein (R04726, EC 2.3.1.179, 2.3.1.41). Catalysed by 3-oxoacyl-[acyl-carrier-protein] synthase I: B0A89_08135; 3-oxoacyl-[acyl-carrier-protein] synthase II: B0A89_09155.
Step 22: 3-Oxotetradecanoyl-[acp] <=> (3R)-3-Hydroxytetradecanoyl-[acyl-carrier protein]. (3R)-3-Hydroxytetradecanoyl-[acyl-carrier protein] + NADP+ <=> 3-Oxotetradecanoyl-[acp] + NADPH + H+ (R04566, EC 1.1.1.100). Catalysed by 3-oxoacyl-[acyl-carrier protein] reductase: fabG, B0A89_04805, B0A89_07095.
Step 23: (3R)-3-Hydroxytetradecanoyl-[acyl-carrier protein] <=> trans-Tetradec-2-enoyl-[acp]. (3R)-3-Hydroxytetradecanoyl-[acyl-carrier protein] <=> trans-Tetradec-2-enoyl-[acp] + H2O (R04568, EC 4.2.1.59). Catalysed by 3-hydroxyacyl-[acyl-carrier protein] dehydratase / trans-2-decenoyl-[acyl-carrier protein] isomerase: B0A89_08140; 3-hydroxyacyl-[acyl-carrier-protein] dehydratase: B0A89_10155.
Step 24: trans-Tetradec-2-enoyl-[acp] <=> Tetradecanoyl-[acp]. Tetradecanoyl-[acp] + NAD+ <=> trans-Tetradec-2-enoyl-[acp] + NADH + H+ (R04966, EC 1.3.1.9). Catalysed by enoyl-[acyl-carrier protein] reductase I: B0A89_01090, B0A89_08130. Alternatively: Tetradecanoyl-[acp] + NADP+ <=> trans-Tetradec-2-enoyl-[acp] + NADPH + H+ (R04967, EC 1.3.1.10). Catalysed by enoyl-[acyl-carrier protein] reductase I: B0A89_01090, B0A89_08130.
Step 25: Tetradecanoyl-[acp] + Malonyl-[acyl-carrier protein] => 3-Oxohexadecanoyl-[acp]. Tetradecanoyl-[acp] + Malonyl-[acyl-carrier protein] <=> 3-Oxohexadecanoyl-[acp] + CO2 + Acyl-carrier protein (R04968, EC 2.3.1.179, 2.3.1.41). Catalysed by 3-oxoacyl-[acyl-carrier-protein] synthase I: B0A89_08135; 3-oxoacyl-[acyl-carrier-protein] synthase II: B0A89_09155.
Step 26: 3-Oxohexadecanoyl-[acp] <=> (3R)-3-Hydroxypalmitoyl-[acyl-carrier protein]. (3R)-3-Hydroxypalmitoyl-[acyl-carrier protein] + NADP+ <=> 3-Oxohexadecanoyl-[acp] + NADPH + H+ (R04543, EC 1.1.1.100). Catalysed by 3-oxoacyl-[acyl-carrier protein] reductase: fabG, B0A89_04805, B0A89_07095.
Step 27: (3R)-3-Hydroxypalmitoyl-[acyl-carrier protein] <=> trans-Hexadec-2-enoyl-[acp]. (3R)-3-Hydroxypalmitoyl-[acyl-carrier protein] <=> trans-Hexadec-2-enoyl-[acp] + H2O (R04544, EC 4.2.1.59). Catalysed by 3-hydroxyacyl-[acyl-carrier protein] dehydratase / trans-2-decenoyl-[acyl-carrier protein] isomerase: B0A89_08140; 3-hydroxyacyl-[acyl-carrier-protein] dehydratase: B0A89_10155.
Step 28: trans-Hexadec-2-enoyl-[acp] <=> Hexadecanoyl-[acp]. Hexadecanoyl-[acp] + NAD+ <=> trans-Hexadec-2-enoyl-[acp] + NADH + H+ (R04969, EC 1.3.1.9). Catalysed by enoyl-[acyl-carrier protein] reductase I: B0A89_01090, B0A89_08130. Alternatively: Hexadecanoyl-[acp] + NADP+ <=> trans-Hexadec-2-enoyl-[acp] + NADPH + H+ (R04970, EC 1.3.1.10). Catalysed by enoyl-[acyl-carrier protein] reductase I: B0A89_01090, B0A89_08130.

## Fatty acid biosynthesis, initiation (module M00082, complete in this genome)
Step 1: Acetyl-CoA <=> Malonyl-CoA. ATP + Acetyl-CoA + HCO3- <=> ADP + Orthophosphate + Malonyl-CoA (R00742, EC 6.4.1.2). Catalysed by acetyl-CoA carboxylase, biotin carboxylase subunit: B0A89_13865; acetyl-CoA carboxylase carboxyl transferase subunit alpha: B0A89_04030; acetyl-CoA carboxylase carboxyl transferase subunit beta: B0A89_03105; acetyl-CoA carboxylase biotin carboxyl carrier protein: B0A89_13860.
Step 2: Malonyl-CoA => Malonyl-[acyl-carrier protein]. Malonyl-CoA + Acyl-carrier protein <=> CoA + Malonyl-[acyl-carrier protein] (R01626, EC 2.3.1.39). Catalysed by [acyl-carrier-protein] S-malonyltransferase: B0A89_07090.
Step 3: From the substrate of step 1: Acetyl-CoA => Acetyl-[acyl-carrier protein]. Reaction R01624. No gene is listed for this step.
Step 4: Acetyl-[acyl-carrier protein] + Malonyl-[acyl-carrier protein] => Acetoacetyl-[acp]. Reaction R04355 (B0A89_08135, B0A89_09155), as in step 1 of module M00083.
- Alternative to steps 3-4: Acetyl-CoA + Malonyl-[acyl-carrier protein] => Acetoacetyl-[acp]. Acetyl-CoA + Malonyl-[acyl-carrier protein] <=> Acetoacetyl-[acp] + CoA + CO2 (R10707, EC 2.3.1.180). Catalysed by 3-oxoacyl-[acyl-carrier-protein] synthase III: B0A89_00100.

## Further reactions
- Acyl-[acyl-carrier protein] + Malonyl-[acyl-carrier protein] => 3-Oxoacyl-[acyl-carrier protein]. Acyl-[acyl-carrier protein] + Malonyl-[acyl-carrier protein] <=> 3-Oxoacyl-[acyl-carrier protein] + CO2 + Acyl-carrier protein (R02768, EC 2.3.1.179, 2.3.1.41). Catalysed by 3-oxoacyl-[acyl-carrier-protein] synthase I: B0A89_08135; 3-oxoacyl-[acyl-carrier-protein] synthase II: B0A89_09155.
- 3-Oxoacyl-[acyl-carrier protein] <=> (3R)-3-Hydroxyacyl-[acyl-carrier protein]. (3R)-3-Hydroxyacyl-[acyl-carrier protein] + NADP+ <=> 3-Oxoacyl-[acyl-carrier protein] + NADPH + H+ (R02767, EC 1.1.1.100). Catalysed by 3-oxoacyl-[acyl-carrier protein] reductase: fabG, B0A89_04805, B0A89_07095.
- (3R)-3-Hydroxyacyl-[acyl-carrier protein] <=> trans-2,3-Dehydroacyl-[acyl-carrier protein]. (3R)-3-Hydroxyacyl-[acyl-carrier protein] <=> trans-2,3-Dehydroacyl-[acyl-carrier protein] + H2O (R10208, EC 4.2.1.59). Catalysed by 3-hydroxyacyl-[acyl-carrier protein] dehydratase / trans-2-decenoyl-[acyl-carrier protein] isomerase: B0A89_08140; 3-hydroxyacyl-[acyl-carrier-protein] dehydratase: B0A89_10155.
- trans-2,3-Dehydroacyl-[acyl-carrier protein] <=> Acyl-[acyl-carrier protein]. Acyl-[acyl-carrier protein] + NAD+ <=> trans-2,3-Dehydroacyl-[acyl-carrier protein] + NADH + H+ (R01403, EC 1.3.1.9). Catalysed by enoyl-[acyl-carrier protein] reductase I: B0A89_01090, B0A89_08130.
- trans-2,3-Dehydroacyl-[acyl-carrier protein] <=> Acyl-[acyl-carrier protein]. Acyl-[acyl-carrier protein] + NADP+ <=> trans-2,3-Dehydroacyl-[acyl-carrier protein] + NADPH + H+ (R01404, EC 1.3.1.10). Catalysed by enoyl-[acyl-carrier protein] reductase I: B0A89_01090, B0A89_08130.
- Hexadecanoyl-[acp] + Malonyl-[acyl-carrier protein] => 3-Oxostearoyl-[acp]. Hexadecanoyl-[acp] + Malonyl-[acyl-carrier protein] <=> 3-Oxostearoyl-[acp] + Acyl-carrier protein + CO2 (R07762, EC 2.3.1.179, 2.3.1.41). Catalysed by 3-oxoacyl-[acyl-carrier-protein] synthase I: B0A89_08135; 3-oxoacyl-[acyl-carrier-protein] synthase II: B0A89_09155.
- 3-Oxostearoyl-[acp] <=> (3R)-3-Hydroxyoctadecanoyl-[acyl-carrier protein]. 3-Oxostearoyl-[acp] + NADPH + H+ <=> (3R)-3-Hydroxyoctadecanoyl-[acyl-carrier protein] + NADP+ (R07763, EC 1.1.1.100). Catalysed by 3-oxoacyl-[acyl-carrier protein] reductase: fabG, B0A89_04805, B0A89_07095.
- (3R)-3-Hydroxyoctadecanoyl-[acyl-carrier protein] <=> (2E)-Octadecenoyl-[acp]. (3R)-3-Hydroxyoctadecanoyl-[acyl-carrier protein] <=> (2E)-Octadecenoyl-[acp] + H2O (R07764, EC 2.3.1.-, 4.2.1.-). Catalysed by 3-hydroxyacyl-[acyl-carrier-protein] dehydratase: B0A89_10155.
- (2E)-Octadecenoyl-[acp] <=> Octadecanoyl-[acyl-carrier protein]. (2E)-Octadecenoyl-[acp] + NADH + H+ <=> Octadecanoyl-[acyl-carrier protein] + NAD+ (R07765, EC 1.3.1.9). Catalysed by enoyl-[acyl-carrier protein] reductase I: B0A89_01090, B0A89_08130.
- trans-Dec-2-enoyl-[acp] <=> cis-Dec-3-enoyl-[acp] (R07639, EC 5.3.3.14). Catalysed by 3-hydroxyacyl-[acyl-carrier protein] dehydratase / trans-2-decenoyl-[acyl-carrier protein] isomerase: B0A89_08140.

## Other genes on the map
- B0A89_07100: acyl carrier protein [K02078]
- B0A89_11930: phosphopantetheine-binding protein [K02078]

## Modules complete in this genome
- Fatty acid biosynthesis, initiation (M00082)
- Fatty acid biosynthesis, elongation (M00083)
